# RNA processing > pre-mRNA splicing > spliceosome assembly and disassembly

Organism: Brassica napus
Source: MapMan bin assignment (PLAZA 5.0)

RNA processing > pre-mRNA splicing > spliceosome assembly and disassembly > RNA helicase activities (41):
A01p20620, A02p00870, A02p00880, A02p01640, A02p07730, A02p10320, A02p22840, A02p41450, A03p04900, A03p18880, A04p25940, A05p24800, A05p39430, A06p16920, A07p15350, A07p15360, A08p15930, A08p27310, A09p39820, A10p26520, A10p26530, C01p25960, C02p04900, C02p05850, C02p17050,
C02p36640, C02p61380, C03p05630, C03p22020, C03p28130, C03p72480, C03p84360, C04p63230, C05p19550, C05p24580, C05p38490, C05p58460, C07p22660, C07p22670, C09p65670, C09p65680

RNA processing > pre-mRNA splicing > spliceosome assembly and disassembly > assembly factor (GEMIN2) (3):
- A05p03080
- C04p03710
- C04p69770

RNA processing > pre-mRNA splicing > spliceosome assembly and disassembly > Intron-Lariat Spliceosome (ILS) complex (12):
A03p03960, A03p25890, A07p28740, A09p54310, A09p60630, A10p28170, C03p04430, C03p30870, C05p15450, C08p37190, C08p44090, C09p68380

Identifier: 16.2.7
Parent bin: RNA processing > pre-mRNA splicing
Child terms with annotated genes: RNA processing > pre-mRNA splicing > spliceosome assembly and disassembly > RNA helicase activities (41); RNA processing > pre-mRNA splicing > spliceosome assembly and disassembly > assembly factor (GEMIN2) (3); RNA processing > pre-mRNA splicing > spliceosome assembly and disassembly > Intron-Lariat Spliceosome (ILS) complex (12)
